Organism: Clostridium luticellarii. Proteins placed by automatic annotation (unreviewed entries).

Other members. Genes: sirC (CLLU_19200, A0A2T0BMP2)

Pathway: siroheme biosynthesis (porphyrin-containing compound metabolism) in Clostridium luticellarii.
